EMBL GEMs Mycobacterium litorale F4: Pyrimidine metabolism
Organism: Mycobacterium litorale F4
5 reactions and 3 genes.
The model file names no subsystems; reactions are grouped by the subsystem or pathway that their identifiers have in BiGG, VMH, KEGG or MetaCyc, so a group may be only a fragment of its pathway.

- CTP + H+ + H2O -> Ammonium + UTP in the cytosol. DCTP deaminase (EC 3.5.4.13), encoded by WP_078017606.1.
- H2O + UTP -> H+ + Phosphate + UDP in the cytosol. Nucleoside-triphosphatase (UTP) (EC 3.6.1.5), encoded by WP_078018417.1.
- Cytosine + Alpha-D-Ribose 1-phosphate -> Cytidine + Phosphate in the cytosol. Pyrimidine-nucleoside phosphorylase (cytosine) (EC 2.4.2.2), no gene assigned.
- Cytidine + ITP -> CMP + H+ + IDP in the cytosol. ITP:cytidine 5'-phosphotransferase (EC 2.7.1.48), encoded by WP_078022152.1.
- ITP + Uridine -> H+ + IDP + UMP in the cytosol. Uridine kinase (ITP:Uridine) (EC 2.7.1.48), encoded by WP_078022152.1.

Genes: WP_078017606.1, WP_078022152.1, WP_078018417.1